A KEGG organism pathway
Organism: Mycolicibacterium boenickei (Prokaryotes > Bacteria > Actinomycetota > Mycolicibacterium)
Derived from the reference map by orthology, which does not show that the pathway is active here.

[Interactions and regulation (reference wiring, genes placed by orthology)]
  MBOE_15340 [nagZ] indirectly inhibits MBOE_40590 [blaI].
  MBOE_40590 [blaI] represses expression of MBOE_06420 [penP]/MBOE_49170 [penP].
  MBOE_55540 [ampC] inhibits beta-Lactam antibiotics.
  beta-Lactam antibiotics inhibits pbpB.
  beta-Lactam antibiotics activates MBOE_40580 [blaR1].
  MBOE_40580 [blaR1] inhibits MBOE_40590 [blaI].
  MBOE_06420 [penP]/MBOE_49170 [penP] inhibits beta-Lactam antibiotics.

[Genes]
  MBOE_15340: glycosyl hydrolase [K01207; EC 3.2.1.52]
  MBOE_55540: beta-lactamase [K01467; EC 3.5.2.6]
  MBOE_40580: integral membrane protein [K02172]
  MBOE_40590: transcriptional regulator [K02171]
  MBOE_06420: serine hydrolase [K17836; EC 3.5.2.6]
  MBOE_49170: beta-lactamase [K17836; EC 3.5.2.6]
  pbpB (MBOE_36980): penicillin-binding protein PbpB [K03587; EC 3.4.16.4]

The pathway described above: beta-Lactam resistance - Mycolicibacterium boenickei
KEGG pathway mbok01501
Class: Human Diseases > Drug resistance: antimicrobial

[Modules complete in this genome]
  beta-Lactam resistance, Bla system (M00627)
